# Cytoskeleton organisation > microfilament network > actin polymerisation > SCAR/WAVE ARP2/3-activating complex > component ABIL

Organism: Zea mays
Source: MapMan bin assignment (MapMan store resource 537)

Genes assigned to this bin (5):
LOC100284156, LOC100277011, LOC103635403, LOC100282934, LOC103649534

Identifier: 20.2.2.2.5
Parent bin: Cytoskeleton organisation > microfilament network > actin polymerisation > SCAR/WAVE ARP2/3-activating complex
